Organism: Clostridium neonatale. Proteins placed by automatic annotation (unreviewed entries).

Sub-pathway: D-glyceraldehyde 3-phosphate and glycerone phosphate from D-tagatose 6-phosphate
Step 1 of 2: tagatose-6-phosphate kinase (EC 2.7.1.144). Genes: pfkB (CQ394_04710, A0A2A7MHF1)
  D-tagatofuranose 6-phosphate + ATP = D-tagatofuranose 1,6-bisphosphate + ADP + H(+) [RHEA:12420]

Not placed at a step:
Other members. Genes: CQ394_16905 (A0A2A7MDK0)

Pathway: D-tagatose 6-phosphate degradation (carbohydrate metabolism) in Clostridium neonatale.
